# External stimuli response > gravity > sensing and signalling > regulatory protein factor (RLD)

Organism: Punica granatum
Source: MapMan bin assignment (PLAZA 5.0)

Genes assigned to this bin (1):
- PGR042G2487

Identifier: 26.3.1.3
Parent bin: External stimuli response > gravity > sensing and signalling
